# Valine, leucine and isoleucine degradation - Crassaminicella thermophila
KEGG pathway crs00280
Organism: Crassaminicella thermophila (Prokaryotes > Bacteria > Clostridia > Crassaminicella)
Genes are placed on KEGG's reference pathway by orthology. The organism may not use every step.
Class: Metabolism > Amino acid metabolism

Propanoyl-CoA metabolism, propanoyl-CoA => succinyl-CoA (module M00741, partly present):
1) Propanoyl-CoA => (S)-Methylmalonyl-CoA. Reaction R01859. No gene is listed for this step.
2) (S)-Methylmalonyl-CoA <=> (R)-Methylmalonyl-CoA. (R)-Methylmalonyl-CoA <=> (S)-Methylmalonyl-CoA (R02765, EC 5.1.99.1). Catalysed by methylmalonyl-CoA/ethylmalonyl-CoA epimerase: mce (FQB35_01265).
3) (R)-Methylmalonyl-CoA <=> Succinyl-CoA (R00833, EC 5.4.99.2). Catalysed by methylmalonyl-CoA mutase, N-terminal domain: FQB35_01250; methylmalonyl-CoA mutase, C-terminal domain: FQB35_01255.

Further reactions:
L-Leucine <=> 4-Methyl-2-oxopentanoate. L-Leucine + 2-Oxoglutarate <=> 4-Methyl-2-oxopentanoate + L-Glutamate (R01090, EC 2.6.1.42). Catalysed by branched-chain amino acid aminotransferase: FQB35_02070, FQB35_03805.
Enzyme N6-(dihydrolipoyl)lysine => Enzyme N6-(lipoyl)lysine. Enzyme N6-(dihydrolipoyl)lysine + NAD+ <=> Enzyme N6-(lipoyl)lysine + NADH + H+ (R07618, EC 1.8.1.4). Catalysed by dihydrolipoyl dehydrogenase: lpdA (FQB35_02735), FQB35_12375.
(S)-2-Methylbutanoyl-CoA => 2-Methylbut-2-enoyl-CoA. (S)-2-Methylbutanoyl-CoA + Acceptor <=> 2-Methylbut-2-enoyl-CoA + Reduced acceptor (R03172, EC 1.3.8.1). Catalysed by butyryl-CoA dehydrogenase: FQB35_12695.
Acetyl-CoA <=> Acetoacetyl-CoA. 2 Acetyl-CoA <=> CoA + Acetoacetyl-CoA (R00238, EC 2.3.1.9). Catalysed by acetyl-CoA C-acetyltransferase: FQB35_13970.
2-Methylpropanoyl-CoA => 2-Methylprop-2-enoyl-CoA. 2-Methylpropanoyl-CoA + Acceptor <=> 2-Methylprop-2-enoyl-CoA + Reduced acceptor (R02661, EC 1.3.8.1). Catalysed by butyryl-CoA dehydrogenase: FQB35_12695.
L-Valine <=> 3-Methyl-2-oxobutanoic acid. L-Valine + 2-Oxoglutarate <=> 3-Methyl-2-oxobutanoic acid + L-Glutamate (R01214, EC 2.6.1.42). Catalysed by branched-chain amino acid aminotransferase: FQB35_02070, FQB35_03805.
L-Isoleucine <=> (S)-3-Methyl-2-oxopentanoic acid. L-Isoleucine + 2-Oxoglutarate <=> (S)-3-Methyl-2-oxopentanoic acid + L-Glutamate (R02199, EC 2.6.1.42). Catalysed by branched-chain amino acid aminotransferase: FQB35_02070, FQB35_03805.
